Peptidoglycan biosynthesis in Metabacillus lacus

Class: Cell wall biogenesis. Proteins placed by automatic annotation (unreviewed entries).

Member: D-alanine--D-alanine ligase (EC 6.3.2.4). Genes: ddl (GJU40_07995, A0A7X2IYN9)
  2 D-alanine + ATP = D-alanyl-D-alanine + ADP + phosphate + H(+) [RHEA:11224]
Member: UDP-N-acetylmuramate dehydrogenase (EC 1.3.1.98). Genes: murB (GJU40_01325, A0A7X2LX15)
  UDP-N-acetyl-alpha-D-muramate + NADP(+) = UDP-N-acetyl-3-O-(1-carboxyvinyl)-alpha-D-glucosamine + NADPH + H(+) [RHEA:12248]
Member: glutamate racemase (EC 5.1.1.3). Genes: racE (GJU40_06440, A0A7X2IY50)
  L-glutamate = D-glutamate [RHEA:12813]
Member: UDP-N-acetylmuramoyl-L-alanine--D-glutamate ligase (EC 6.3.2.9). Genes: murD (GJU40_01340, A0A7X2IWC0)
  UDP-N-acetyl-alpha-D-muramoyl-L-alanine + D-glutamate + ATP = UDP-N-acetyl-alpha-D-muramoyl-L-alanyl-D-glutamate + ADP + phosphate + H(+) [RHEA:16429]
Member: UDP-N-acetylglucosamine 1-carboxyvinyltransferase (EC 2.5.1.7). Genes: murA (GJU40_02775, A0A7X2LXU6), murA (GJU40_18595, A0A7X2M1E0)
  phosphoenolpyruvate + UDP-N-acetyl-alpha-D-glucosamine = UDP-N-acetyl-3-O-(1-carboxyvinyl)-alpha-D-glucosamine + phosphate [RHEA:18681]
Member: UDP-N-acetylmuramate--L-alanine ligase (EC 6.3.2.8). Genes: murC (GJU40_11230, A0A7X2IZM5)
  UDP-N-acetyl-alpha-D-muramate + L-alanine + ATP = UDP-N-acetyl-alpha-D-muramoyl-L-alanine + ADP + phosphate + H(+) [RHEA:23372]
Member: UDP-N-acetylmuramoyl-L-alanyl-D-glutamate--2,6-diaminopimelate ligase (EC 6.3.2.13). Genes: murE (GJU40_01350, A0A7X2IW15)
  UDP-N-acetyl-alpha-D-muramoyl-L-alanyl-D-glutamate + meso-2,6-diaminopimelate + ATP = UDP-N-acetyl-alpha-D-muramoyl-L-alanyl-gamma-D-glutamyl-meso-2,6-diaminopimelate + ADP + phosphate + H(+) [RHEA:23676]
Member: UDP-N-acetylmuramoyl-tripeptide--D-alanyl-D-alanine ligase (EC 6.3.2.10). Genes: murF (GJU40_07990, A0A7X2IYN8)
  D-alanyl-D-alanine + UDP-N-acetyl-alpha-D-muramoyl-L-alanyl-gamma-D-glutamyl-meso-2,6-diaminopimelate + ATP = UDP-N-acetyl-alpha-D-muramoyl-L-alanyl-gamma-D-glutamyl-meso-2,6-diaminopimeloyl-D-alanyl-D-alanine + ADP + phosphate + H(+) [RHEA:28374]
Member: phospho-N-acetylmuramoyl-pentapeptide-transferase (EC 2.7.8.13). Genes: mraY (GJU40_01345, A0A7X2IWB2)
  UDP-N-acetyl-alpha-D-muramoyl-L-alanyl-gamma-D-glutamyl-meso-2,6-diaminopimeloyl-D-alanyl-D-alanine + di-trans,octa-cis-undecaprenyl phosphate = di-trans,octa-cis-undecaprenyl diphospho-N-acetyl-alpha-D-muramoyl-L-alanyl-D-glutamyl-meso-2,6-diaminopimeloyl-D-alanyl-D-alanine + UMP [RHEA:28386]
Member: undecaprenyldiphospho-muramoylpentapeptide beta-N-acetylglucosaminyltransferase (EC 2.4.1.227). Genes: murG (GJU40_01330, A0A7X2LYE3)
  di-trans,octa-cis-undecaprenyl diphospho-N-acetyl-alpha-D-muramoyl-L-alanyl-D-glutamyl-meso-2,6-diaminopimeloyl-D-alanyl-D-alanine + UDP-N-acetyl-alpha-D-glucosamine = di-trans,octa-cis-undecaprenyl diphospho-[N-acetyl-alpha-D-glucosaminyl-(1->4)]-N-acetyl-alpha-D-muramoyl-L-alanyl-D-glutamyl-meso-2,6-diaminopimeloyl-D-alanyl-D-alanine + UDP + H(+) [RHEA:31227]
Other members. Genes: GJU40_01370 (A0A7X2IW39), GJU40_01355 (A0A7X2IWL6), GJU40_04105 (A0A7X2IWZ0), GJU40_03100 (A0A7X2IXX7), murE (GJU40_07805, A0A7X2IYD6), GJU40_08770 (A0A7X2IYP6), GJU40_10845 (A0A7X2IZR4), murE (GJU40_11695, A0A7X2J029), GJU40_13375 (A0A7X2J0Q3), amj (GJU40_16790, A0A7X2J1M7), GJU40_18430 (A0A7X2J260), GJU40_19430 (A0A7X2J2W7), GJU40_16665 (A0A7X2LZT4), GJU40_16300 (A0A7X2M048)
